Inorganic Ion Transport and Metabolism in Schleiferia thermophila str Yellowstone
Subsystem of EMBL GEMs Schleiferia thermophila str Yellowstone, a genome-scale metabolic model of Schleiferia thermophila str Yellowstone. It holds 19 reactions and 6 genes.
The model file names no subsystems; reactions are grouped by the subsystem or pathway that their identifiers have in BiGG, VMH, KEGG or MetaCyc, so a group may be only a fragment of its pathway.

- Arsenate + 2 Reduced glutathione => Arsenite + Oxidized glutathione + H2O in the cytosol. Arsenate reductase (EC 1.20.4.1), encoded by WP_037358011.1.
- H+ [cytosol] + 2 Chloride [periplasm] => 2 Chloride [cytosol] + H+ [periplasm]. Chloride transport out via proton antiport (2:1) (periplasm), no gene assigned.
- Co2+ [periplasm] => Co2+ [cytosol]. Cobalt transport in via permease (no H+), no gene assigned.
- Cu2+ [periplasm] => Cu2+ [cytosol]. Copper transport in via permease (no H+), no gene assigned.
- ATP [cytosol] + H2O [cytosol] + Fe2+ [periplasm] => ADP [cytosol] + Fe2+ [cytosol] + H+ [cytosol] + Phosphate [cytosol]. Iron (II) transport via ABC system (periplasm), encoded by WP_037359195.1.
- ATP [cytosol] + H2O [cytosol] + Fe-enterobactin [periplasm] => ADP [cytosol] + Fe-enterobactin [cytosol] + H+ [cytosol] + Phosphate [cytosol]. Fe-enterobactin transport via ABC system (periplasm) (EC 3.6.3.34), no gene assigned.
- 2 Fe-enterobactin + Reduced FMN => 2 Enterochelin + 2 Fe2+ + FMN + 2 H+ in the cytosol. Fe-enterobactin reduction (Fe(III)-unloading), no gene assigned.
- Enterochelin [periplasm] + H+ [periplasm] => H+ [cytosol] + Enterochelin [extracellular space]. Enterochelin transport (secretion periplasm), no gene assigned.
- Potassium [cytosol] + H+ [periplasm] => H+ [cytosol] + Potassium [periplasm]. Potassium transport out via proton antiport (periplasm), encoded by WP_037360107.1.
- ATP [cytosol] + H2O [cytosol] + Magnesium [periplasm] => ADP [cytosol] + H+ [cytosol] + Magnesium [cytosol] + Phosphate [cytosol]. Magnesium (Mg+2) ABC transporter (ubtake, periplasm) (EC 3.6.3.2), encoded by WP_037356012.1 or WP_037358964.1.
- Sodium [cytosol] + H+ [periplasm] => H+ [cytosol] + Sodium [periplasm]. Sodium transport out via proton antiport (cytoplasm to periplasm), encoded by WP_037359988.1.
- Ammonium [periplasm] <=> Ammonium [cytosol]. Ammonia reversible transport (periplasm), spontaneous (no gene).
- Nitrite [cytosol] + Nitrate [periplasm] => Nitrate [cytosol] + Nitrite [periplasm]. Nitrate transport in via nitrite antiport (periplasm), no gene assigned.
- O2 [periplasm] <=> O2 [cytosol]. O2 transport via diffusion (periplasm), spontaneous (no gene).
- ATP [cytosol] + H2O [cytosol] + Salmochelin-S4-Fe-III [periplasm] => ADP [cytosol] + H+ [cytosol] + Phosphate [cytosol] + Salmochelin-S4-Fe-III [cytosol]. Salmochelin S4 Fe III transport via ABC system periplasm, no gene assigned.
- Reduced FMN + 2 Salmochelin-S4-Fe-III => 2 Fe2+ + FMN + 2 H+ + 2 Salmochelin-S4 in the cytosol. Salmochelin S4 Fe III reduction Fe III unloading, no gene assigned.
- H+ [periplasm] + Salmochelin-S4 [periplasm] => H+ [cytosol] + Salmochelin-S4 [extracellular space]. Salmochelin S4 transport secretion periplasm, no gene assigned.
- H+ [periplasm] + Sulfate [periplasm] => H+ [cytosol] + Sulfate [cytosol]. Sulfate transport in via proton symport (periplasm to cytoplasm), no gene assigned.
- Zinc [periplasm] => Zinc [cytosol]. Zinc transport in via permease (no H+), no gene assigned.

Genes: WP_037358011.1, WP_037359195.1, WP_037360107.1, WP_037356012.1, WP_037358964.1, WP_037359988.1